AGORA2 Bacillus megaterium DSM319: Fatty acid synthesis (part 2 of 2)
Organism: Bacillus megaterium DSM319
149 reactions and 31 genes.

78. enoyl-[acyl-carrier-protein] reductase (NADH) (n-C12:1), EC 1.3.1.9
   H+ + NADH + trans-3-cis-5-dodecenoyl-[acyl-carrier protein] -> cis-dodec-5-enoyl-[acyl-carrier protein] (n-C12:1) + NAD+  (cytosol)

79. 3-oxoacyl-[acyl-carrier-protein] synthase (n-C14:1), EC 2.3.1.41
   cis-dodec-5-enoyl-[acyl-carrier protein] (n-C12:1) + H+ + Malonyl-[acyl-carrier protein] -> 3-oxo-cis-myristol-7-eoyl-[acyl-carrier protein] + acyl carrier protein + CO2  (cytosol)

80. 12mttritec2eACP[c][e]:nad[c]P+ oxidoreductase (A-specific), EC 1.3.1.10
   12-methyl-trans-tridec-2-enoyl-ACP + H+ + NADPH -> 12-methyl-tridecanoyl-ACP + NADP+  (cytosol)
   Genes: g.2568.peg.2249

81. 12-methyl-tridecanoyl-ACPmalonyl-[acyl-carrier-protein] C-acyltransferase (decarboxylating), EC 2.3.1.41
   12-methyl-tridecanoyl-ACP + H+ + Malonyl-[acyl-carrier protein] -> 14-methyl-3-oxo-pentadecanoyl-ACP + acyl carrier protein + CO2  (cytosol)
   Genes: (g.2568.peg.4402 or g.2568.peg.1431) and g.2568.peg.4743

82. 14-methyl-3-oxo-pentadecanoyl-ACPNADP+ oxidoreductase, EC 1.1.1.100
   14-methyl-3-oxo-pentadecanoyl-ACP + H+ + NADPH <-> 14-methyl-3-hydroxy-pentadecanoyl-ACP + NADP+  (cytosol)
   Genes: g.2568.peg.1692 or g.2568.peg.1391 or g.2568.peg.385 or g.2568.peg.3019 or g.2568.peg.2310 or g.2568.peg.4857 or g.2568.peg.1090 or g.2568.peg.336 or g.2568.peg.595 or g.2568.peg.1010 or g.2568.peg.1528

83. 12-methyl-trans-tridec-2-enoyl-ACPNAD+ oxidoreductase (A-specific), EC 1.3.1.9
   12-methyl-trans-tridec-2-enoyl-ACP + H+ + NADH -> 12-methyl-tridecanoyl-ACP + NAD+  (cytosol)
   Genes: g.2568.peg.2125

84. enoyl-[acyl-carrier-protein] reductase (NADH) (n-C14:0), EC 1.3.1.9
   H+ + NADH + trans-Tetradec-2-enoyl-[acyl-carrier protein] -> Myristoyl-ACP (n-C14:0ACP) + NAD+  (cytosol)
   Genes: g.2568.peg.2125

85. 3-oxoacyl-[acyl-carrier-protein] synthase (n-C16:0), EC 2.3.1.41
   H+ + Malonyl-[acyl-carrier protein] + Myristoyl-ACP (n-C14:0ACP) -> 3-Oxohexadecanoyl-[acyl-carrier protein] + acyl carrier protein + CO2  (cytosol)
   Genes: g.2568.peg.4743 and (g.2568.peg.4402 or g.2568.peg.1431)

86. 3-oxoacyl-[acyl-carrier-protein] reductase (n-C16:0), EC 1.1.1.100
   3-Oxohexadecanoyl-[acyl-carrier protein] + H+ + NADPH <-> R-3-hydroxypalmitoyl-[acyl-carrier protein] + NADP+  (cytosol)
   Genes: g.2568.peg.1010 or g.2568.peg.336 or g.2568.peg.1090 or g.2568.peg.595 or g.2568.peg.4857 or g.2568.peg.1528 or g.2568.peg.1391 or g.2568.peg.1692 or g.2568.peg.3019 or g.2568.peg.385 or g.2568.peg.2310

87. enoyl-[acyl-carrier-protein] reductase (NADPH) (n-C14:0), EC 1.3.1.10
   H+ + NADPH + trans-Tetradec-2-enoyl-[acyl-carrier protein] -> Myristoyl-ACP (n-C14:0ACP) + NADP+  (cytosol)
   Genes: g.2568.peg.2249

88. 14mtpentdec2eACP[c][e]:nad[c]P+ oxidoreductase (A-specific), EC 1.3.1.10
   14-methyl-trans-pentadec-2-enoyl-ACP + H+ + NADPH -> 14-methyl-pentadecanoyl-ACP + NADP+  (cytosol)
   Genes: g.2568.peg.2249

89. 14-methyl-trans-pentadec-2-enoyl-ACPNAD+ oxidoreductase (A-specific), EC 1.3.1.9
   14-methyl-trans-pentadec-2-enoyl-ACP + H+ + NADH -> 14-methyl-pentadecanoyl-ACP + NAD+  (cytosol)
   Genes: g.2568.peg.2125

90. enoyl-[acyl-carrier-protein] reductase (NADH) (n-C16:0), EC 1.3.1.9
   H+ + NADH + trans-Hexadec-2-enoyl-[acyl-carrier protein] -> NAD+ + Palmitoyl-ACP (n-C16:0ACP)  (cytosol)
   Genes: g.2568.peg.2125

91. 3-oxoacyl-[acyl-carrier-protein] synthase (n-C18:0), EC 2.3.1.41
   H+ + Malonyl-[acyl-carrier protein] + Palmitoyl-ACP (n-C16:0ACP) -> 3-Oxooctadecanoyl-[acyl-carrier protein] + acyl carrier protein + CO2  (cytosol)
   Genes: g.2568.peg.4743 and (g.2568.peg.4402 or g.2568.peg.1431)

92. 3-oxoacyl-[acyl-carrier-protein] reductase (n-C18:0), EC 1.1.1.100
   3-Oxooctadecanoyl-[acyl-carrier protein] + H+ + NADPH <-> (R)-3-Hydroxyoctadecanoyl-[acyl-carrier protein] + NADP+  (cytosol)
   Genes: g.2568.peg.4857 or g.2568.peg.1090 or g.2568.peg.336 or g.2568.peg.595 or g.2568.peg.1010 or g.2568.peg.1528 or g.2568.peg.1692 or g.2568.peg.1391 or g.2568.peg.3019 or g.2568.peg.2310 or g.2568.peg.385

93. enoyl-[acyl-carrier-protein] reductase (NADPH) (n-C16:0), EC 1.3.1.10
   H+ + NADPH + trans-Hexadec-2-enoyl-[acyl-carrier protein] -> NADP+ + Palmitoyl-ACP (n-C16:0ACP)  (cytosol)
   Genes: g.2568.peg.2249

94. enoyl-[acyl-carrier-protein] reductase (NADH) (n-C18:0), EC 1.3.1.9
   H+ + NADH + trans-octadec-2-enoyl-[acyl-carrier protein] -> NAD+ + Octadecanoyl-ACP (n-C18:0ACP)  (cytosol)
   Genes: g.2568.peg.2125

95. enoyl-[acyl-carrier-protein] reductase (NADPH) (n-C18:0), EC 1.3.1.10
   H+ + NADPH + trans-octadec-2-enoyl-[acyl-carrier protein] -> NADP+ + Octadecanoyl-ACP (n-C18:0ACP)  (cytosol)
   Genes: g.2568.peg.2249

96. enoyl-[acyl-carrier-protein] reductase (NADH) (n-C4:0), EC 1.3.1.9
   But-2-enoyl-[acyl-carrier protein] + H+ + NADH -> Butyryl-ACP (n-C4:0ACP) + NAD+  (cytosol)
   Genes: g.2568.peg.2125

97. 3-oxoacyl-[acyl-carrier-protein] synthase (n-C6:0), EC 2.3.1.41
   Butyryl-ACP (n-C4:0ACP) + H+ + Malonyl-[acyl-carrier protein] -> 3-Oxohexanoyl-[acyl-carrier protein] + acyl carrier protein + CO2  (cytosol)
   Genes: g.2568.peg.4743 and (g.2568.peg.1431 or g.2568.peg.4402)

98. 3-oxoacyl-[acyl-carrier-protein] reductase (n-C6:0), EC 1.1.1.100
   3-Oxohexanoyl-[acyl-carrier protein] + H+ + NADPH <-> (R)-3-Hydroxyhexanoyl-[acyl-carrier protein] + NADP+  (cytosol)
   Genes: g.2568.peg.4857 or g.2568.peg.1010 or g.2568.peg.595 or g.2568.peg.1090 or g.2568.peg.336 or g.2568.peg.1528 or g.2568.peg.1391 or g.2568.peg.1692 or g.2568.peg.3019 or g.2568.peg.2310 or g.2568.peg.385

99. enoyl-[acyl-carrier-protein] reductase (NADPH) (n-C4:0), EC 1.3.1.10
   But-2-enoyl-[acyl-carrier protein] + H+ + NADPH -> Butyryl-ACP (n-C4:0ACP) + NADP+  (cytosol)
   Genes: g.2568.peg.2249

100. 4mtpent2eACP[c][e]:nad[c]P+ oxidoreductase (A-specific), EC 1.3.1.10
   4-methyl-trans-pent-2-enoyl-ACP + H+ + NADPH -> 4-methyl-pentanoyl-ACP + NADP+  (cytosol)
   Genes: g.2568.peg.2249

101. 4-methyl-pentanoyl-ACPmalonyl-[acyl-carrier-protein] C-acyltransferase (decarboxylating), EC 2.3.1.41
   4-methyl-pentanoyl-ACP + H+ + Malonyl-[acyl-carrier protein] -> 6-methyl-3-oxo-heptanoyl-ACP + acyl carrier protein + CO2  (cytosol)
   Genes: g.2568.peg.4743 and (g.2568.peg.1431 or g.2568.peg.4402)

102. 6-methyl-3-oxo-heptanoyl-ACPNADP+ oxidoreductase, EC 1.1.1.100
   6-methyl-3-oxo-heptanoyl-ACP + H+ + NADPH <-> 6-methyl-3-hydroxy-heptanoyl-ACP + NADP+  (cytosol)
   Genes: g.2568.peg.2310 or g.2568.peg.3019 or g.2568.peg.385 or g.2568.peg.1391 or g.2568.peg.1692 or g.2568.peg.1528 or g.2568.peg.4857 or g.2568.peg.1010 or g.2568.peg.336 or g.2568.peg.1090 or g.2568.peg.595

103. 4-methyl-trans-pent-2-enoyl-ACPNAD+ oxidoreductase (A-specific), EC 1.3.1.9
   4-methyl-trans-pent-2-enoyl-ACP + H+ + NADH -> 4-methyl-pentanoyl-ACP + NAD+  (cytosol)
   Genes: g.2568.peg.2125

104. enoyl-[acyl-carrier-protein] reductase (NADH) (n-C6:0), EC 1.3.1.9
   H+ + NADH + trans-Hex-2-enoyl-[acyl-carrier protein] -> Hexanoyl-ACP (n-C6:0ACP) + NAD+  (cytosol)
   Genes: g.2568.peg.2125

105. 3-oxoacyl-[acyl-carrier-protein] synthase (n-C8:0), EC 2.3.1.41
   H+ + Hexanoyl-ACP (n-C6:0ACP) + Malonyl-[acyl-carrier protein] -> 3-Oxooctanoyl-[acyl-carrier protein] + acyl carrier protein + CO2  (cytosol)
   Genes: (g.2568.peg.4402 or g.2568.peg.1431) and g.2568.peg.4743

106. 3-oxoacyl-[acyl-carrier-protein] reductase (n-C8:0), EC 1.1.1.100
   3-Oxooctanoyl-[acyl-carrier protein] + H+ + NADPH <-> (R)-3-Hydroxyoctanoyl-[acyl-carrier protein] + NADP+  (cytosol)
   Genes: g.2568.peg.1528 or g.2568.peg.4857 or g.2568.peg.1010 or g.2568.peg.1090 or g.2568.peg.336 or g.2568.peg.595 or g.2568.peg.3019 or g.2568.peg.385 or g.2568.peg.2310 or g.2568.peg.1391 or g.2568.peg.1692

107. enoyl-[acyl-carrier-protein] reductase (NADPH) (n-C6:0), EC 1.3.1.10
   H+ + NADPH + trans-Hex-2-enoyl-[acyl-carrier protein] -> Hexanoyl-ACP (n-C6:0ACP) + NADP+  (cytosol)
   Genes: g.2568.peg.2249

108. 6mthept2eACP[c][e]:nad[c]P+ oxidoreductase (A-specific), EC 1.3.1.10
   6-methyl-trans-hept-2-enoyl-ACP + H+ + NADPH -> 6-methyl-heptanoyl-ACP + NADP+  (cytosol)
   Genes: g.2568.peg.2249

109. 6-methyl-heptanoyl-ACPmalonyl-[acyl-carrier-protein] C-acyltransferase (decarboxylating), EC 2.3.1.41
   6-methyl-heptanoyl-ACP + H+ + Malonyl-[acyl-carrier protein] -> 8-methyl-3-oxo-nonanoyl-ACP + acyl carrier protein + CO2  (cytosol)
   Genes: (g.2568.peg.1431 or g.2568.peg.4402) and g.2568.peg.4743

110. 8-methyl-3-oxo-nonanoyl-ACPNADP+ oxidoreductase, EC 1.1.1.100
   8-methyl-3-oxo-nonanoyl-ACP + H+ + NADPH <-> 8-methyl-3-hydroxy-nonanoyl-ACP + NADP+  (cytosol)
   Genes: g.2568.peg.1391 or g.2568.peg.1692 or g.2568.peg.385 or g.2568.peg.3019 or g.2568.peg.2310 or g.2568.peg.1010 or g.2568.peg.336 or g.2568.peg.1090 or g.2568.peg.595 or g.2568.peg.4857 or g.2568.peg.1528

111. 6-methyl-trans-hept-2-enoyl-ACPNAD+ oxidoreductase (A-specific), EC 1.3.1.9
   6-methyl-trans-hept-2-enoyl-ACP + H+ + NADH -> 6-methyl-heptanoyl-ACP + NAD+  (cytosol)
   Genes: g.2568.peg.2125

112. enoyl-[acyl-carrier-protein] reductase (NADH) (n-C8:0), EC 1.3.1.9
   H+ + NADH + trans-Oct-2-enoyl-[acyl-carrier protein] -> NAD+ + Octanoyl-ACP (n-C8:0ACP)  (cytosol)
   Genes: g.2568.peg.2125

113. 3-oxoacyl-[acyl-carrier-protein] synthase (n-C10:0), EC 2.3.1.41
   H+ + Malonyl-[acyl-carrier protein] + Octanoyl-ACP (n-C8:0ACP) -> 3-Oxodecanoyl-[acyl-carrier protein] + acyl carrier protein + CO2  (cytosol)
   Genes: g.2568.peg.4743 and (g.2568.peg.4402 or g.2568.peg.1431)

114. 3-oxoacyl-[acyl-carrier-protein] reductase (n-C10:0), EC 1.1.1.100
   3-Oxodecanoyl-[acyl-carrier protein] + H+ + NADPH <-> (R)-3-Hydroxydecanoyl-[acyl-carrier protein] + NADP+  (cytosol)
   Genes: g.2568.peg.3019 or g.2568.peg.2310 or g.2568.peg.385 or g.2568.peg.1391 or g.2568.peg.1692 or g.2568.peg.1528 or g.2568.peg.4857 or g.2568.peg.1010 or g.2568.peg.1090 or g.2568.peg.336 or g.2568.peg.595

115. enoyl-[acyl-carrier-protein] reductase (NADPH) (n-C8:0), EC 1.3.1.10
   H+ + NADPH + trans-Oct-2-enoyl-[acyl-carrier protein] -> NADP+ + Octanoyl-ACP (n-C8:0ACP)  (cytosol)
   Genes: g.2568.peg.2249

116. 8mtnon2eACP[c][e]:nad[c]P+ oxidoreductase (A-specific), EC 1.3.1.10
   8-methyl-trans-non-2-enoyl-ACP + H+ + NADPH -> 8-methyl-nonanoyl-ACP + NADP+  (cytosol)
   Genes: g.2568.peg.2249

117. 8-methyl-nonanoyl-ACPmalonyl-[acyl-carrier-protein] C-acyltransferase (decarboxylating), EC 2.3.1.41
   8-methyl-nonanoyl-ACP + H+ + Malonyl-[acyl-carrier protein] -> 10-methyl-3-oxo-undecanoyl-ACP + acyl carrier protein + CO2  (cytosol)
   Genes: g.2568.peg.4743 and (g.2568.peg.4402 or g.2568.peg.1431)

118. 10-methyl-3-oxo-undecanoyl-ACPNADP+ oxidoreductase, EC 1.1.1.100
   10-methyl-3-oxo-undecanoyl-ACP + H+ + NADPH <-> 10-methyl-3-hydroxy-undecanoyl-ACP + NADP+  (cytosol)
   Genes: g.2568.peg.1528 or g.2568.peg.1010 or g.2568.peg.1090 or g.2568.peg.336 or g.2568.peg.595 or g.2568.peg.4857 or g.2568.peg.3019 or g.2568.peg.2310 or g.2568.peg.385 or g.2568.peg.1391 or g.2568.peg.1692

119. 8-methyl-trans-non-2-enoyl-ACPNAD+ oxidoreductase (A-specific), EC 1.3.1.9
   8-methyl-trans-non-2-enoyl-ACP + H+ + NADH -> 8-methyl-nonanoyl-ACP + NAD+  (cytosol)
   Genes: g.2568.peg.2125

120. 3-hydroxyacyl-CoA dehydratase (3-hydroxyisobutyryl-CoA), EC 4.2.1.17
   2-Methylprop-2-enoyl-CoA + H2O -> (S)-3-Hydroxyisobutyryl-CoA  (cytosol)
   Genes: g.2568.peg.1202 or g.2568.peg.4529 or g.2568.peg.4592 or g.2568.peg.3313 or g.2568.peg.4746 or g.2568.peg.1803

121. 2-Methylprop-2-enoyl-CoA (2-Methylbut-2-enoyl-CoA), EC 4.2.1.17
   2-methylcrotonoyl-CoA(4-) + H2O <-> (2S,3S)-3-hydroxy-2-methylbutanoyl-CoA(4-)  (cytosol)
   Genes: (g.2568.peg.4746 or g.2568.peg.1803 or g.2568.peg.3313 or g.2568.peg.4592 or g.2568.peg.4529 or g.2568.peg.1202) or g.2568.peg.4076

122. 3-hydroxyacyl-CoA dehydrogenase (2-Methylacetoacetyl-CoA), EC 1.1.1.35
   (2S,3S)-3-hydroxy-2-methylbutanoyl-CoA(4-) + NAD+ <-> 2-methylacetoacetyl-CoA(4-) + H+ + NADH  (cytosol)
   Genes: ((g.2568.peg.1887 or g.2568.peg.4076) and g.2568.peg.4076) or (g.2568.peg.1887 or g.2568.peg.4076)

123. fatty-acid--CoA ligase (tetradecanoate)
   ATP + CoA + tetradecanoate (n-C14:0) <-> AMP + Diphosphate + Tetradecanoyl-CoA (n-C14:0CoA)  (cytosol)
   Genes: g.2568.peg.1238 or g.2568.peg.4850 or g.2568.peg.4015 or g.2568.peg.4553 or g.2568.peg.1594 or g.2568.peg.1412 or g.2568.peg.1710

124. C160 Fatty Acid Activation, EC 6.2.1.3
   ATP + CoA + Hexadecanoate (n-C16:0) -> AMP + Palmitoyl-CoA (n-C16:0CoA) + Diphosphate  (cytosol)
   Genes: g.2568.peg.4553 or g.2568.peg.1594 or g.2568.peg.4850 or g.2568.peg.4015 or g.2568.peg.1238 or g.2568.peg.1710 or g.2568.peg.1412

125. Fatty-Acid- Coenzyme A Ligase (Hexadecenoate)
   ATP + CoA + Hexadecenoate (n-C16:1) <-> AMP + Hexadecenoyl-CoA (n-C16:1CoA) + Diphosphate  (cytosol)
   Genes: g.2568.peg.4553 or g.2568.peg.1594 or g.2568.peg.4850 or g.2568.peg.4015 or g.2568.peg.1238 or g.2568.peg.1710 or g.2568.peg.1412

126. C180 Fatty Acid Activation, EC 6.2.1.3
   ATP + CoA + octadecanoate (n-C18:0) -> AMP + Diphosphate + Stearoyl-CoA (n-C18:0CoA)  (cytosol)
   Genes: g.2568.peg.1412 or g.2568.peg.1710 or g.2568.peg.1238 or g.2568.peg.4850 or g.2568.peg.4015 or g.2568.peg.1594 or g.2568.peg.4553

127. C181 Fatty Acid Activation, EC 6.2.1.3
   ATP + CoA + octadecenoate (n-C18:1) -> AMP + Octadecenoyl-CoA (n-C18:1CoA) + Diphosphate  (cytosol)
   Genes: g.2568.peg.4553 or g.2568.peg.1594 or g.2568.peg.1238 or g.2568.peg.4850 or g.2568.peg.4015 or g.2568.peg.1710 or g.2568.peg.1412

128. fatty-acid--CoA ligase (ANTEISO15), EC 6.2.1.3
   ATP + CoA + Fatty acid (Anteiso-C15:0) <-> fa4coa,Anteiso-C15:0 CoA Anteisopentadecanoyl-CoA + AMP + Diphosphate  (cytosol)
   Genes: g.2568.peg.1710 or g.2568.peg.1412 or g.2568.peg.1594 or g.2568.peg.4553 or g.2568.peg.1238 or g.2568.peg.4850 or g.2568.peg.4015

129. fatty-acid--CoA ligase (ANTEISO17), EC 6.2.1.3
   ATP + CoA + Fatty acid (Anteiso-C17:0) <-> fa12coa,Anteiso-C17:0 CoA Anteisoheptadecanoyl-CoA + AMP + Diphosphate  (cytosol)
   Genes: g.2568.peg.1710 or g.2568.peg.1412 or g.2568.peg.4553 or g.2568.peg.1594 or g.2568.peg.1238 or g.2568.peg.4015 or g.2568.peg.4850

130. fatty-acid--CoA ligase (ISO14), EC 6.2.1.3
   ATP + CoA + Fatty acid (Iso-C14:0) <-> AMP + fa1coa,Iso-C14:0 CoA Isotetradecanoyl-CoA + Diphosphate  (cytosol)
   Genes: g.2568.peg.1412 or g.2568.peg.1710 or g.2568.peg.1238 or g.2568.peg.4850 or g.2568.peg.4015 or g.2568.peg.4553 or g.2568.peg.1594

131. fatty-acid--CoA ligase (ISO15), EC 6.2.1.3
   ATP + CoA + Fatty acid (Iso-C15:0) <-> AMP + fa3coa,Iso-C15:0 CoA Isopentadecanoyl-CoA + Diphosphate  (cytosol)
   Genes: g.2568.peg.1412 or g.2568.peg.1710 or g.2568.peg.1238 or g.2568.peg.4850 or g.2568.peg.4015 or g.2568.peg.1594 or g.2568.peg.4553

132. fatty-acid--CoA ligase (ISO16), EC 6.2.1.3
   ATP + CoA + Fatty acid (iso-C16:0) <-> AMP + fa6coa,Iso-C16:0 CoA Isohexadecanoyl-CoA + Diphosphate  (cytosol)
   Genes: g.2568.peg.1594 or g.2568.peg.4553 or g.2568.peg.1238 or g.2568.peg.4015 or g.2568.peg.4850 or g.2568.peg.1710 or g.2568.peg.1412

133. fatty-acid--CoA ligase (ISO17), EC 6.2.1.3
   ATP + CoA + Fatty acid (Iso-C17:0) <-> AMP + fa11coa, Iso-C17:0 CoA Isoheptadecanoyl-CoA + Diphosphate  (cytosol)
   Genes: g.2568.peg.1412 or g.2568.peg.1710 or g.2568.peg.4850 or g.2568.peg.4015 or g.2568.peg.1238 or g.2568.peg.1594 or g.2568.peg.4553

134. 3-hydroxyacyl-CoA dehydrogenase (acetoacetyl-CoA), EC 1.1.1.35
   Acetoacetyl-CoA + H+ + NADH <-> (S)-3-hydroxybutanoyl-CoA(4-) + NAD+  (cytosol)
   Genes: (g.2568.peg.4076 and (g.2568.peg.1887 or g.2568.peg.4076)) or (g.2568.peg.1887 or g.2568.peg.4076)

135. 3-hydroxyacyl-CoA dehydratase (3-hydroxybutanoyl-CoA), EC 4.2.1.17
   (S)-3-hydroxybutanoyl-CoA(4-) <-> crotonoyl-CoA(4-) + H2O  (cytosol)
   Genes: g.2568.peg.3313 or g.2568.peg.1803 or g.2568.peg.4746 or g.2568.peg.4529 or g.2568.peg.1202 or g.2568.peg.4592

136. 3-hydroxyacyl-CoA dehydrogenase (3-oxohexanoyl-CoA), EC 1.1.1.35
   3-Oxohexanoyl-CoA + H+ + NADH <-> (S)-3-Hydroxyhexanoyl-CoA + NAD+  (cytosol)
   Genes: (g.2568.peg.4076 and (g.2568.peg.4076 or g.2568.peg.1887)) or (g.2568.peg.1887 or g.2568.peg.4076)

137. 3-hydroxyacyl-CoA dehydrogenase (3-oxooctanoyl-CoA), EC 1.1.1.35
   3-Oxooctanoyl-CoA + H+ + NADH <-> (S)-3-Hydroxyoctanoyl-CoA + NAD+  (cytosol)
   Genes: ((g.2568.peg.4076 or g.2568.peg.1887) and g.2568.peg.4076) or (g.2568.peg.1887 or g.2568.peg.4076)

138. 3-hydroxyacyl-CoA dehydratase (3-hydroxyoctanoyl-CoA), EC 4.2.1.17
   (S)-3-Hydroxyoctanoyl-CoA <-> H2O + trans-Oct-2-enoyl-CoA  (cytosol)
   Genes: g.2568.peg.3313 or g.2568.peg.1803 or g.2568.peg.4746 or g.2568.peg.4529 or g.2568.peg.1202 or g.2568.peg.4592

139. 3-hydroxyacyl-CoA dehydrogenase (3-oxodecanoyl-CoA), EC 1.1.1.35
   3-Oxodecanoyl-CoA + H+ + NADH <-> (S)-3-Hydroxydecanoyl-CoA + NAD+  (cytosol)
   Genes: (g.2568.peg.4076 and (g.2568.peg.1887 or g.2568.peg.4076)) or (g.2568.peg.4076 or g.2568.peg.1887)

140. 3-hydroxyacyl-CoA dehydratase (3-hydroxydecanoyl-CoA), EC 4.2.1.17
   (S)-3-Hydroxydecanoyl-CoA <-> trans-Dec-2-enoyl-CoA + H2O  (cytosol)
   Genes: g.2568.peg.4529 or g.2568.peg.1202 or g.2568.peg.4592 or g.2568.peg.3313 or g.2568.peg.1803 or g.2568.peg.4746

141. 3-hydroxyacyl-CoA dehydrogenase (3-oxododecanoyl-CoA), EC 1.1.1.35
   3-Oxododecanoyl-CoA + H+ + NADH <-> (S)-3-Hydroxydodecanoyl-CoA + NAD+  (cytosol)
   Genes: ((g.2568.peg.1887 or g.2568.peg.4076) and g.2568.peg.4076) or (g.2568.peg.1887 or g.2568.peg.4076)

142. 3-hydroxyacyl-CoA dehydratase (3-hydroxydodecanoyl-CoA), EC 4.2.1.17
   (S)-3-Hydroxydodecanoyl-CoA <-> trans-Dodec-2-enoyl-CoA + H2O  (cytosol)
   Genes: g.2568.peg.3313 or g.2568.peg.4746 or g.2568.peg.1803 or g.2568.peg.4529 or g.2568.peg.1202 or g.2568.peg.4592

143. 3-hydroxyacyl-CoA dehydrogenase (3-oxotetradecanoyl-CoA), EC 1.1.1.35
   3-Oxotetradecanoyl-CoA + H+ + NADH <-> (S)-3-Hydroxytetradecanoyl-CoA + NAD+  (cytosol)
   Genes: (g.2568.peg.4076 and (g.2568.peg.1887 or g.2568.peg.4076)) or (g.2568.peg.4076 or g.2568.peg.1887)

144. 3-hydroxyacyl-CoA dehydratase (3-hydroxytetradecanoyl-CoA), EC 4.2.1.17
   (S)-3-Hydroxytetradecanoyl-CoA <-> H2O + trans-Tetradec-2-enoyl-CoA  (cytosol)
   Genes: g.2568.peg.4529 or g.2568.peg.1202 or g.2568.peg.4592 or g.2568.peg.3313 or g.2568.peg.1803 or g.2568.peg.4746

145. 3-hydroxyacyl-CoA dehydrogenase (3-oxohexadecanoyl-CoA), EC 1.1.1.35
   3-oxopalmitoyl-CoA(4-) + H+ + NADH <-> (S)-3-Hydroxyhexadecanoyl-CoA + NAD+  (cytosol)
   Genes: (g.2568.peg.4076 and (g.2568.peg.1887 or g.2568.peg.4076)) or (g.2568.peg.1887 or g.2568.peg.4076)

146. 3-hydroxyacyl-CoA dehydratase (3-hydroxyhexadecanoyl-CoA), EC 4.2.1.17
   (S)-3-Hydroxyhexadecanoyl-CoA <-> H2O + trans-Hexadec-2-enoyl-CoA  (cytosol)
   Genes: g.2568.peg.1202 or g.2568.peg.4529 or g.2568.peg.4592 or g.2568.peg.3313 or g.2568.peg.1803 or g.2568.peg.4746

147. 3-hydroxyadipyl-CoA dehydrogenase (NADH), EC 1.1.1.35
   (3S)-3-Hydroxyadipyl-CoA + NAD+ -> H+ + NADH + 3-Oxoadipyl-CoA  (cytosol)
   Genes: (g.2568.peg.4076 and (g.2568.peg.1887 or g.2568.peg.4076)) or (g.2568.peg.1887 or g.2568.peg.4076)

148. beta-ketoacyl-ACP synthase, EC 2.3.1.41
   Acetyl-ACP + H+ + Malonyl-[acyl-carrier protein] -> acyl carrier protein + Acetoacetyl-ACP + CO2  (cytosol)
   Genes: (g.2568.peg.1431 or g.2568.peg.4402) and g.2568.peg.4743

149. 3-oxoacyl-[acyl-carrier-protein] reductase (n-C4:0), EC 1.1.1.100
   Acetoacetyl-ACP + H+ + NADPH <-> (3R)-3-Hydroxyacyl-[acyl-carrier protein] + NADP+  (cytosol)
   Genes: g.2568.peg.3019 or g.2568.peg.385 or g.2568.peg.2310 or g.2568.peg.1692 or g.2568.peg.1391 or g.2568.peg.1528 or g.2568.peg.336 or g.2568.peg.1090 or g.2568.peg.595 or g.2568.peg.1010 or g.2568.peg.4857